Phenylpropanoid biosynthesis in unclassified Prevotella (metagenomic species pangenome msp_0137)
Subsystem of Gut microbiome atlas model msp_0137, a genome-scale metabolic model of unclassified Prevotella (metagenomic species pangenome msp_0137). It holds 4 reactions.
The model file names no subsystems; reactions are grouped by the subsystem or pathway that their identifiers have in BiGG, VMH, KEGG or MetaCyc, so a group may be only a fragment of its pathway.

reaction | equation | compartment | EC | gene rule | PMID
rxn02118: phenylacrylic acid decarboxylase | H+ + 4-Coumarate -> CO2 + 4-Vinylphenol | cytosol | 4.1.1.- | - | -
rxn02415 | H+ + Caffeate -> CO2 + 3,4-Dihydroxystyrene | cytosol | 4.1.1.- | - | -
rxn03402: beta-D-Glucosyl-2-coumarinate glucohydrolase | H2O + beta-D-Glucosyl-2-coumarinate -> D-Glucose + 2-Coumarinate | cytosol | 3.2.1.21 | - | -
rxn04432: S-adenosyl-L-methionine:caffeoyl-CoA 3-O-methyltransferase | S-Adenosyl-L-methionine + 5-Hydroxyferuloyl-CoA <-> S-Adenosyl-homocysteine + H+ + Sinapoyl-CoA | cytosol | 2.1.1.104 | - | -